Propanoate degradation in [Collinsella] massiliensis

Class: Organic acid metabolism. Proteins placed by automatic annotation (unreviewed entries).

Member: 3-isopropylmalate dehydratase (EC 4.2.1.33). Genes: leuC (B5G02_01650, A0A1Y3XV72)
  (2R,3S)-3-isopropylmalate = (2S)-2-isopropylmalate [RHEA:32287]
